Organism: Spirodela intermedia. Proteins placed by automatic annotation (unreviewed entries).

Member: glycine hydroxymethyltransferase (EC 2.1.2.1). Genes: SI8410_03004643 (A0A7I8K9Q5), SI8410_09012105 (A0A7I8KUI2), SI8410_10015040 (A0A7I8L3H0), SI8410_11015421 (A0A7I8L413), SI8410_11015954 (A0A7I8L6I6), SI8410_UN021860 (A0A811G7I6)
  (6R)-5,10-methylene-5,6,7,8-tetrahydrofolate + glycine + H2O = (6S)-5,6,7,8-tetrahydrofolate + L-serine [RHEA:15481]
Member: methylenetetrahydrofolate reductase (NADH) (EC 1.5.1.54); methylenetetrahydrofolate reductase [NAD(P)H] (EC 1.5.1.20). Genes: SI8410_12016834 (A0A7I8L952)
  (6S)-5-methyl-5,6,7,8-tetrahydrofolate + NAD(+) = (6R)-5,10-methylene-5,6,7,8-tetrahydrofolate + NADH + H(+) [RHEA:19821]
Member: formate--tetrahydrofolate ligase (EC 6.3.4.3). Genes: SI8410_09011982 (A0A7I8KWG6)
  (6S)-5,6,7,8-tetrahydrofolate + formate + ATP = (6R)-10-formyltetrahydrofolate + ADP + phosphate [RHEA:20221]

Pathway: tetrahydrofolate interconversion (one-carbon metabolism) in Spirodela intermedia.
